LDL- influence on CD14 and TLR4
Organism: Mus musculus. WikiPathways WP5272.
This pathway was inferred from Homo sapiens pathway WP5272.gpml (WP5272_r134931) with a 84.0% conversion rate.
Classified as: monocyte; phosphatidylinositol 3-kinase-Akt signaling pathway; Interleukin-10 signaling pathway; Interleukin mediated signaling pathway; phosphatidylinositol 3-kinase signaling pathway; signaling pathway; cytokine mediated signaling pathway; interleukin-1 family mediated signaling pathway

Electronegative LDL (LDL(-)) is a plasma LDL subfraction inducing induces cytokine release in monocytes by activating TLR4. The subsequent phosphorylation of p38 MAPK phosphorylation (which is higher compared to native LDL) through TLR4 and PI3k/Akt pathways activates NF-kB, AP-1 and CREB. These last three have a direct effect on four cytokines (IL1B, IL6, IL10 and MCP1), with bold black letters for the highest level of cytokine induction, gray letters for the lowest level and regular letter for the intermediate induction.

Interactions (the order is not curated; it follows the arrows of the diagram):
1. LDL- binds Cd14
2. LDL- binds Tlr4
3. Cd14 stimulates Tlr4
4. Tlr4 stimulates (AKT, PI3K)
5. (AKT, PI3K) stimulates (Mapk14, Mapk13, Mapk12, Mapk11)
6. (Mapk14, Mapk13, Mapk12, Mapk11) modifies (Mapk14 {P}, Mapk12 {P}, Mapk13 {P}, Mapk11 {P})
7. (Mapk14 {P}, Mapk12 {P}, Mapk13 {P}, Mapk11 {P}) stimulates (Creb1, Atf4, Creb3, Creb5, Creb3l1, Creb3l2, Creb3l3, Creb3l4)
8. (Mapk14 {P}, Mapk12 {P}, Mapk13 {P}, Mapk11 {P}) stimulates AP-1
9. (Creb1, Atf4, Creb3, Creb5, Creb3l1, Creb3l2, Creb3l3, Creb3l4) -> (Il10, CCL2, Il6, Il1b) (transcription/translation)
10. AP-1 -> (Il6, Il1b, Il10, CCL2) (transcription/translation)
11. Mapk13 {P} stimulates Nfkb1:Rela:Nfkb2:Relb:Rel complex
12. Nfkb1:Rela:Nfkb2:Relb:Rel complex -> (Il10, Il6, CCL2, Il1b) (transcription/translation)
13. nucleus leads to Cytokine release

Genes and proteins (23): Mapk14, Mapk12, Mapk13, Mapk11, Nfkb1, Cd14, Creb1, Il10, Tlr4, Ccl2, Il6, Il1b, Atf4, Creb3, Creb5, Creb3l1, Creb3l2, Creb3l3, Creb3l4, Rela, Nfkb2, Relb, Rel

Metabolites: LDL- (CHEBI:192800)

Diagram labels: Extracellular matrix; Cytoplasm; Monocyte; NF-κB; CREBi measured in study [PMID:27235719]; Nucleus
Notes on components:
- Mapk14 {P}: P38 MAPK (14)
- Mapk12 {P}: P38 MAPK (12)
- Mapk13 {P}: P38 MAPK (13)
- Mapk11 {P}: P38 MAPK (11)
- LDL-: High content in Cer, Sph, NEFA
- AKT: aka Protein kinase B (PKB); Unknown if AKT1, AKT2, or AKT3 are meant in publication
- PI3K: Phosphoinositide 3-kinases (PI3Ks), also called phosphatidylinositol 3-kinases, is a family of genes / enzymes. The paper does not mention which specifically is involved
- AP-1: The structure of AP-1 is a heterodimer composed of proteins belonging to the c-Fos, c-Jun, ATF and JDP families; not specified in paper which one is meant.
- CCL2: AKA MCP1 (alias)
- CCL2: AKA MCP1(alias)
- Mapk14: P38 MAPK (14)
- Mapk13: P38 MAPK (13)
- Mapk12: P38 MAPK (12)
- Mapk11: P38 MAPK (11)
References:
- Montserrat Estruch et al. (2016) Inflammatory intracellular pathways activated by electronegative LDL in monocytes Biochim Biophys Acta .. PMID 27235719